# Cell cycle organisation > cell cycle control > regulation > regulatory factor (FBL17)

Organism: Punica granatum
Source: MapMan bin assignment (PLAZA 5.0)

Genes assigned to this bin (1):
- PGR119G1275

Identifier: 13.1.2.5
Parent bin: Cell cycle organisation > cell cycle control > regulation
